L-valine degradation in Streptomyces lonarensis

Class: Amino-acid degradation. Proteins placed by automatic annotation (unreviewed entries).

Member: valine dehydrogenase (NAD(+)) (EC 1.4.1.23). Genes: HCN56_13560 (A0A7X6D1Y0)
  L-valine + NAD(+) + H2O = 3-methyl-2-oxobutanoate + NH4(+) + NADH + H(+) [RHEA:30763]
